A KEGG organism pathway
Organism: Candidatus Thiothrix singaporensis (Prokaryotes > Bacteria > other Gammaproteobacteria > Thiothrix)
Derived from the reference map by orthology, which does not show that the pathway is active here.

Genes:
- ssb (HZT40_06565): single-stranded DNA-binding protein [K03111]
- ssb (HZT40_11335): single-stranded DNA-binding protein [K03111]
- HZT40_18775: AAA family ATPase [K03629]
- HZT40_18780: hypothetical protein [K03629]
- recO (HZT40_06030): DNA repair protein RecO [K03584]
- recR (HZT40_16860): recombination protein RecR [K06187]
- recA (HZT40_09850): recombinase RecA [K03553]
- polA (HZT40_20020): DNA polymerase I [K02335; EC 2.7.7.7]
- ruvB (HZT40_22605): Holliday junction branch migration DNA helicase RuvB [K03551; EC 5.6.2.4]
- ruvC (HZT40_21885): crossover junction endodeoxyribonuclease RuvC [K01159; EC 3.1.21.10]
- HZT40_22285: putative DNA binding domain-containing protein [K03655; EC 5.6.2.4]
- recG (HZT40_08615): ATP-dependent DNA helicase RecG [K03655; EC 5.6.2.4]
- recB (HZT40_04415): exodeoxyribonuclease V subunit beta [K03582; EC 3.1.11.5]
- recC (HZT40_13460): exodeoxyribonuclease V subunit gamma [K03583; EC 3.1.11.5]
- recD (HZT40_06245): exodeoxyribonuclease V subunit alpha [K03581; EC 3.1.11.5]
- dnaE (HZT40_05805): DNA polymerase III subunit alpha [K02337; EC 2.7.7.7]
- holA (HZT40_05330): DNA polymerase III subunit delta [K02340; EC 2.7.7.7]
- holB (HZT40_06820): DNA polymerase III subunit delta' [K02341; EC 2.7.7.7]
- HZT40_17535: 3'-5' exonuclease [K02342; EC 2.7.7.7]
- dnaQ (HZT40_02170): DNA polymerase III subunit epsilon [K02342; EC 2.7.7.7]
- HZT40_10840: 3'-5' exonuclease [K02342; EC 2.7.7.7]
- HZT40_09695: DNA polymerase III subunit chi [K02339; EC 2.7.7.7]
- priA (HZT40_21840): primosomal protein N' [K04066; EC 5.6.2.4]

This pathway is Homologous recombination - Candidatus Thiothrix singaporensis.
KEGG pathway this03440
Class: Genetic Information Processing > Replication and repair

Homologous recombination (HR) is essential for the accurate repair of DNA double-strand breaks (DSBs), potentially lethal lesions. HR takes place in the late S-G2 phase of the cell cycle and involves the generation of a single-stranded region of DNA, followed by strand invasion, formation of a Holliday junction, DNA synthesis using the intact strand as a template, branch migration and resolution. It is investigated that RecA/Rad51 family proteins play a central role. The breast cancer susceptibility protein Brca2 and the RecQ helicase BLM (Bloom syndrome mutated) are tumor suppressors that maintain genome integrity, at least in part, through HR.
